A KEGG organism pathway
Organism: Flavobacteriaceae bacterium AU392 (Prokaryotes > Bacteria > Bacteroidota > unclassified Flavobacteriaceae)
The steps and any description are KEGG's general ones. This genome's genes are matched to them by orthology.

[Reaction sequence 1]
(1) D-Fructose 6-phosphate <=> D-Mannose 6-phosphate. D-Mannose 6-phosphate <=> D-Fructose 6-phosphate (R00772, EC 5.3.1.8). Catalysed by mannose-6-phosphate isomerase: D1817_05950.
(2) D-Mannose 6-phosphate <=> D-Mannose 1-phosphate (R01818, EC 5.4.2.8). Catalysed by phosphomannomutase: glmM (D1817_11410).
(3) D-Mannose 1-phosphate <=> GDP-mannose. GTP + D-Mannose 1-phosphate <=> Diphosphate + GDP-mannose (R00885, EC 2.7.7.13). Catalysed by mannose-1-phosphate guanylyltransferase: D1817_13805.

[Reaction sequence 2 (genes listed for only part of it)]
(1) D-Fructose 6-phosphate => D-Glucosamine 6-phosphate. L-Glutamine + D-Fructose 6-phosphate <=> L-Glutamate + D-Glucosamine 6-phosphate (R00768, EC 2.6.1.16). Catalysed by glutamine---fructose-6-phosphate transaminase (isomerizing): glmS (D1817_02565).
(2) D-Glucosamine 6-phosphate <=> alpha-D-Glucosamine 1-phosphate. Reaction R02060. No gene is listed for this step.
(3) alpha-D-Glucosamine 1-phosphate => N-Acetyl-alpha-D-glucosamine 1-phosphate. Reaction R05332. No gene is listed for this step.
(4) N-Acetyl-alpha-D-glucosamine 1-phosphate => UDP-N-acetyl-alpha-D-glucosamine. Reaction R00416. No gene is listed for this step.
(5) UDP-N-acetyl-alpha-D-glucosamine => UDP-N-acetyl-3-(1-carboxyvinyl)-D-glucosamine. Phosphoenolpyruvate + UDP-N-acetyl-alpha-D-glucosamine <=> UDP-N-acetyl-3-(1-carboxyvinyl)-D-glucosamine + Orthophosphate (R00660, EC 2.5.1.7). Catalysed by UDP-N-acetylglucosamine 1-carboxyvinyltransferase: murA (D1817_07545).
(6) UDP-N-acetyl-3-(1-carboxyvinyl)-D-glucosamine => UDP-N-acetylmuramate. UDP-N-acetylmuramate + NAD+ <=> UDP-N-acetyl-3-(1-carboxyvinyl)-D-glucosamine + NADH + H+ (R03191, EC 1.3.1.98). Catalysed by UDP-N-acetylmuramate dehydrogenase: D1817_12480. Alternatively: UDP-N-acetylmuramate + NADP+ <=> UDP-N-acetyl-3-(1-carboxyvinyl)-D-glucosamine + NADPH + H+ (R03192, EC 1.3.1.98). Catalysed by UDP-N-acetylmuramate dehydrogenase: D1817_12480.

[Further reactions]
* 1,6-Anhydro-N-acetyl-beta-muramate => N-Acetylmuramic acid 6-phosphate. ATP + 1,6-Anhydro-N-acetyl-beta-muramate + H2O <=> ADP + N-Acetylmuramic acid 6-phosphate (R12755, EC 2.7.1.170). Catalysed by anhydro-N-acetylmuramic acid kinase: D1817_14010.
* alpha-D-Glucose 6-phosphate <=> D-Glucose 1-phosphate. D-Glucose 1-phosphate <=> alpha-D-Glucose 6-phosphate (R00959, EC 5.4.2.2). Catalysed by phosphoglucomutase: D1817_07135.
* UDP-glucose => UDP-glucuronate. UDP-glucose + H2O + 2 NAD+ <=> UDP-glucuronate + 2 NADH + 2 H+ (R00286, EC 1.1.1.22). Catalysed by UDPglucose 6-dehydrogenase: D1817_01405.
* alpha-D-Galactose => alpha-D-Galactose 1-phosphate. ATP + alpha-D-Galactose <=> ADP + alpha-D-Galactose 1-phosphate (R01092, EC 2.7.1.6). Catalysed by galactokinase: D1817_14025.
* UDP-glucose <=> UDP-alpha-D-galactose (R00291, EC 5.1.3.2). Catalysed by UDP-glucose 4-epimerase: galE (D1817_03615).
* UDP-N-acetyl-alpha-D-glucosamine <=> UDP-N-acetyl-D-galactosamine (R00418, EC 5.1.3.7). Catalysed by UDP-N-acetylglucosamine/UDP-N-acetyl-alpha-D-glucosaminouronate 4-epimerase: D1817_01515.
* UDP-N-acetyl-alpha-D-glucosamine <=> UDP-N-acetyl-D-mannosamine (R00420, EC 5.1.3.14). Catalysed by UDP-N-acetylglucosamine 2-epimerase (non-hydrolysing): D1817_01510.
* Chitobiose => N-Acetyl-D-glucosamine. Chitobiose + H2O <=> 2 N-Acetyl-D-glucosamine (R00022, EC 3.2.1.52). Catalysed by hexosaminidase: D1817_11875.
* N-Acetylmuramic acid 6-phosphate <=> N-Acetyl-D-glucosamine 6-phosphate. (R)-Lactate + N-Acetyl-D-glucosamine 6-phosphate <=> N-Acetylmuramic acid 6-phosphate + H2O (R08555, EC 4.2.1.126). Catalysed by N-acetylmuramic acid 6-phosphate etherase: murQ (D1817_12000).
* alpha-D-Glucose 6-phosphate <=> beta-D-Fructose 6-phosphate (R02740, EC 5.3.1.9). Catalysed by glucose-6-phosphate isomerase: D1817_02675.
* alpha-D-Glucose 6-phosphate <=> D-Fructose 6-phosphate (R13199, EC 5.3.1.9). Catalysed by glucose-6-phosphate isomerase: D1817_02675.
* D-Glucose 1-phosphate => dTDP-glucose. dTTP + D-Glucose 1-phosphate <=> Diphosphate + dTDP-glucose (R02328, EC 2.7.7.24). Catalysed by glucose-1-phosphate thymidylyltransferase: rfbA (D1817_01535).

The pathway described above: Amino sugar and nucleotide sugar metabolism - Flavobacteriaceae bacterium AU392
KEGG pathway fbq00520
Class: Metabolism > Glycan biosynthesis and metabolism

[Modules complete in this genome]
* GDP-Man biosynthesis, Fru-6P => GDP-Man (M01000)
